Upstream protein: Nbn
Organism: Rattus norvegicus (translated from human by orthology)
Modification: phosphorylation
Evidence: text mining, prediction, high-throughput screens or automatic expansion of pathway diagrams; not curated as such by hand; the effect may be indirect

Proteins and sites reported downstream:
1. Cdk1: Tyr15 [RLIMS-P; PMID 7568188]
2. Chek1: Ser317 [REACH, Sparser; PMID 12588868, 18694366, 19881958]
3. Rpa2: Ser33 [REACH; PMID 23684611]